L-histidine biosynthesis in Paraburkholderia aromaticivorans

Class: Amino-acid biosynthesis. Proteins placed by automatic annotation (unreviewed entries).

Sub-pathway: L-histidine from 5-phospho-alpha-D-ribose 1-diphosphate
Step 1 of 9: ATP phosphoribosyltransferase (EC 2.4.2.17). Genes: hisG (CJU94_07120, A0A248VHR6)
  1-(5-phospho-beta-D-ribosyl)-ATP + diphosphate = 5-phospho-alpha-D-ribose 1-diphosphate + ATP [RHEA:18473]
Step 2 of 9: phosphoribosyl-ATP diphosphatase (EC 3.6.1.31). Genes: hisE (CJU94_07165, A0A248VFZ1)
  1-(5-phospho-beta-D-ribosyl)-ATP + H2O = 1-(5-phospho-beta-D-ribosyl)-5'-AMP + diphosphate + H(+) [RHEA:22828]
Step 3 of 9: phosphoribosyl-AMP cyclohydrolase (EC 3.5.4.19); phosphoribosyl-ATP diphosphatase (EC 3.6.1.31). Genes: hisI (CJU94_07160, A0A248VMQ5)
  1-(5-phospho-beta-D-ribosyl)-5'-AMP + H2O = 1-(5-phospho-beta-D-ribosyl)-5-[(5-phospho-beta-D-ribosylamino)methylideneamino]imidazole-4-carboxamide [RHEA:20049]
  1-(5-phospho-beta-D-ribosyl)-ATP + H2O = 1-(5-phospho-beta-D-ribosyl)-5'-AMP + diphosphate + H(+) [RHEA:22828]
Step 4 of 9: 1-(5-phosphoribosyl)-5-[(5-phosphoribosylamino)methylideneamino]imidazole-4-carboxamide isomerase (EC 5.3.1.16). Genes: hisA (CJU94_07150, A0A248VG03)
  1-(5-phospho-beta-D-ribosyl)-5-[(5-phospho-beta-D-ribosylamino)methylideneamino]imidazole-4-carboxamide = 5-[(5-phospho-1-deoxy-D-ribulos-1-ylimino)methylamino]-1-(5-phospho-beta-D-ribosyl)imidazole-4-carboxamide [RHEA:15469]
Step 5 of 9: imidazole glycerol-phosphate synthase (EC 4.3.2.10). Genes: hisF (CJU94_07155, A0A248VFZ6)
  5-[(5-phospho-1-deoxy-D-ribulos-1-ylimino)methylamino]-1-(5-phospho-beta-D-ribosyl)imidazole-4-carboxamide + L-glutamine = D-erythro-1-(imidazol-4-yl)glycerol 3-phosphate + 5-amino-1-(5-phospho-beta-D-ribosyl)imidazole-4-carboxamide + L-glutamate + H(+) [RHEA:24793]
Step 5 of 9: imidazole glycerol-phosphate synthase (EC 4.3.2.10); glutaminase (EC 3.5.1.2). Genes: hisH (CJU94_07145, A0A248VGI6)
  5-[(5-phospho-1-deoxy-D-ribulos-1-ylimino)methylamino]-1-(5-phospho-beta-D-ribosyl)imidazole-4-carboxamide + L-glutamine = D-erythro-1-(imidazol-4-yl)glycerol 3-phosphate + 5-amino-1-(5-phospho-beta-D-ribosyl)imidazole-4-carboxamide + L-glutamate + H(+) [RHEA:24793]
  L-glutamine + H2O = L-glutamate + NH4(+) [RHEA:15889]
Step 6 of 9: imidazoleglycerol-phosphate dehydratase (EC 4.2.1.19). Genes: hisB (CJU94_07135, A0A248VGF4)
  D-erythro-1-(imidazol-4-yl)glycerol 3-phosphate = 3-(imidazol-4-yl)-2-oxopropyl phosphate + H2O [RHEA:11040]
Step 7 of 9: histidinol-phosphate transaminase (EC 2.6.1.9). Genes: hisC (CJU94_03375, A0A248VEI2), hisC (CJU94_07130, A0A248VHD7), hisC (CJU94_09910, A0A248VIU5)
  L-histidinol phosphate + 2-oxoglutarate = 3-(imidazol-4-yl)-2-oxopropyl phosphate + L-glutamate [RHEA:23744]
Step 9 of 9: histidinol dehydrogenase (EC 1.1.1.23). Genes: hisD (CJU94_07125, A0A248VG66)
  L-histidinol + 2 NAD(+) + H2O = L-histidine + 2 NADH + 3 H(+) [RHEA:20641]

Not placed at a step:
Other members. Genes: hisZ (CJU94_12465, A0A248VIP0)
